Hydrolases: glycosylases (EC 3.2) in the metabolic network seed_Seed160488_1 of Pseudomonas putida (strain ATCC 47054 / DSM 6125 / CFBP 8728 / NCIMB 11950 / KT2440)

- S-Adenosyl-L-homocysteine homocysteinylribohydrolase (rxn00143): S-adenosyl-L-homocysteine + H2O <=> S-(5-deoxy-D-ribos-5-yl)-L-homocysteine + adenine [cytoplasm]. Genes: peg.3227. EC 3.2.2.9
- Methylthioadenosine methylthioribohydrolase (rxn01021): S-methyl-5'-thioadenosine + H2O <=> adenine + 5-(methylsulfanyl)-D-ribose [cytoplasm]. Genes: peg.3227. EC 3.2.2.9
- Guanosine ribohydrolase (rxn01226): guanosine + H2O <=> D-ribose + guanine [cytoplasm]. Genes: peg.2438. EC 3.2.2.1, 3.2.2.8
- Inosine ribohydrolase (rxn01299): inosine + H2O <=> D-ribose + hypoxanthine [cytoplasm]. Genes: peg.2438. EC 3.2.2.1, 3.2.2.2, 3.2.2.8
- cellobiose glucohydrolase (rxn00020): 2 beta-D-glucose <=> D-cellobiose + H2O [cytoplasm]. Genes: peg.1392. EC 3.2.1.21
- Xanthosine ribohydrolase (rxn01545): xanthosine + H2O <=> D-ribose + xanthine [cytoplasm]. Genes: peg.2438. EC 3.2.2.1, 3.2.2.8
- Adenosine ribohydrolase (rxn00927): adenosine + H2O <=> D-ribose + adenine [cytoplasm]. Genes: peg.2438. EC 3.2.2.1, 3.2.2.7, 3.2.2.8
- AMP phosphoribohydrolase (rxn00131): alpha-D-ribofuranose 5-phosphate + adenine <=> AMP + 2 H(+) + H2O [cytoplasm]. Genes: peg.4714. EC 3.2.2.4
